# Teichoic acid biosynthesis - Homoserinimonas hongtaonis
KEGG pathway salc00552
Organism: Homoserinimonas hongtaonis (Prokaryotes > Bacteria > Actinomycetota > Homoserinimonas)
Projected from a reference pathway through KEGG orthologs, so not all of it need apply to this organism.
Class: Metabolism > Glycan biosynthesis and metabolism

[Reactions]
- di-trans,poly-cis-Undecaprenyl diphosphate => di-trans,poly-cis-Undecaprenyl phosphate. di-trans,poly-cis-Undecaprenyl diphosphate + H2O <=> di-trans,poly-cis-Undecaprenyl phosphate + Orthophosphate (R05627, EC 3.6.1.27). Catalysed by undecaprenyl-diphosphatase: C2138_06040.
- UDP-N-acetyl-D-glucosamine + di-trans,poly-cis-Undecaprenyl phosphate => N-Acetyl-alpha-D-glucosaminyl-diphospho-ditrans,octacis-undecaprenol. UDP-N-acetyl-D-glucosamine + di-trans,poly-cis-Undecaprenyl phosphate <=> N-Acetyl-alpha-D-glucosaminyl-diphospho-ditrans,octacis-undecaprenol + UMP (R12859, EC 2.7.8.33). Catalysed by UDP-GlcNAc:undecaprenyl-phosphate/decaprenyl-phosphate GlcNAc-1-phosphate transferase: C2138_04005.

[Other genes on the map]
- C2138_02840: LytR family transcriptional regulator [K01005; EC 2.7.8.-]
